Glycerophospholipid metabolism in Slackia exigua ATCC 700122

Class: Membrane lipid metabolism. Proteins placed by automatic annotation (unreviewed entries).

Member: glycerol-3-phosphate dehydrogenase [NAD(P)(+)] (EC 1.1.1.94); glycerol-3-phosphate dehydrogenase (NAD(+)) (EC 1.1.1.8). Genes: gpsA (HMPREF0762_00046, D0WE22)
  sn-glycerol 3-phosphate + NAD(+) = dihydroxyacetone phosphate + NADH + H(+) [RHEA:11092]
  sn-glycerol 3-phosphate + NADP(+) = dihydroxyacetone phosphate + NADPH + H(+) [RHEA:11096]
